Organism: Pseudorhodobacter antarcticus. Proteins placed by automatic annotation (unreviewed entries).

Sub-pathway: chorismate from D-erythrose 4-phosphate and phosphoenolpyruvate
Step 2 of 7: 3-dehydroquinate synthase (EC 4.2.3.4). Genes: aroB (SAMN05216227_102320, A0A1H8J3U7)
  7-phospho-2-dehydro-3-deoxy-D-arabino-heptonate = 3-dehydroquinate + phosphate [RHEA:21968]
Step 3 of 7: 3-dehydroquinate dehydratase (EC 4.2.1.10). Genes: aroQ (SAMN05216227_1009137, A0A1H8EY46)
  3-dehydroquinate = 3-dehydroshikimate + H2O [RHEA:21096]
Step 4 of 7: shikimate dehydrogenase (NADP(+)) (EC 1.1.1.25). Genes: aroE (SAMN05216227_100417, A0A1H8C129)
  shikimate + NADP(+) = 3-dehydroshikimate + NADPH + H(+) [RHEA:17737]
Step 5 of 7: shikimate kinase (EC 2.7.1.71). Genes: aroK (SAMN05216227_102319, A0A1H8J3R9)
  shikimate + ATP = 3-phosphoshikimate + ADP + H(+) [RHEA:13121]
Step 6 of 7: 3-phosphoshikimate 1-carboxyvinyltransferase (EC 2.5.1.19). Genes: aroA (SAMN05216227_100126, A0A1H8A7W9)
  3-phosphoshikimate + phosphoenolpyruvate = 5-O-(1-carboxyvinyl)-3-phosphoshikimate + phosphate [RHEA:21256]
Step 7 of 7: chorismate synthase (EC 4.2.3.5). Genes: aroC (SAMN05216227_101740, A0A1H8HK87)
  5-O-(1-carboxyvinyl)-3-phosphoshikimate = chorismate + phosphate [RHEA:21020]

Pathway: chorismate biosynthesis (metabolic intermediate biosynthesis) in Pseudorhodobacter antarcticus.
